# Ascorbate and aldarate metabolism - Heyndrickxia sporothermodurans
KEGG pathway hspo00053
Organism: Heyndrickxia sporothermodurans (Prokaryotes > Bacteria > Bacilli > Heyndrickxia)
Derived from the reference map by orthology, which does not show that the pathway is active here.
Only part of this genome's gene assignments is listed here.
Class: Metabolism > Carbohydrate metabolism

## Reactions
  Ascorbate => L-Ascorbate 6-phosphate. Protein N(pi)-phospho-L-histidine + Ascorbate <=> Protein histidine + L-Ascorbate 6-phosphate (R07671, EC 2.7.1.194). Catalysed by ascorbate PTS system EIIC component: JGZ69_09920.
  D-Glucuronolactone <=> D-Glucarate. D-Glucuronolactone + NAD+ + 2 H2O <=> D-Glucarate + NADH + H+ (R02957, EC 1.2.1.3). Catalysed by aldehyde dehydrogenase (NAD+): JGZ69_12550.
  2,5-Dioxopentanoate <=> 2-Oxoglutarate. 2,5-Dioxopentanoate + NADP+ + H2O <=> 2-Oxoglutarate + NADPH + H+ (R00264, EC 1.2.1.3). Catalysed by aldehyde dehydrogenase (NAD+): JGZ69_12550.
